A KEGG organism pathway
Organism: Xenorhabdus poinarii (Prokaryotes > Bacteria > Enterobacteria > Xenorhabdus)
Genes are placed on KEGG's reference pathway by orthology. The organism may not use every step.

Interactions and regulation (reference wiring, genes placed by orthology):
iscS activates sseA.
iscS activates tusA.
tusA activates tusD.
tusD activates tusC and tusE.
tusE activates mnmA by binding.
moaD binds moeB.
moaD activates moaE.
iscS activates moeB.
tusB activates tusC.
iscS activates thiI.
thiI binds thiF.
thiS activates thiF.

Genes:
iscS (XPG1_1090): Cysteine desulfurase [K04487; EC 2.8.1.7]
sseA (XPG1_2285): 3-mercaptopyruvate sulfurtransferase [K01011; EC 2.8.1.1, 2.8.1.2]
tusA (XPG1_3036): Sulfurtransferase tusA [K04085; EC 2.8.1.-]
tusB (XPG1_3179): Protein tusB [K07237]
tusC (XPG1_3180): Protein tusC [K07236]
tusD (XPG1_3181): Sulfurtransferase tusD [K07235; EC 2.8.1.-]
tusE (XPG1_2137): Sulfurtransferase tusE [K11179; EC 2.8.1.-]
mnmA (XPG1_1356): tRNA-specific 2-thiouridylase mnmA [K00566; EC 2.8.1.13]
moaE (XPG1_2314): Molybdopterin synthase catalytic subunit [K03635; EC 2.8.1.12]
moaA (XPG1_2317): Molybdenum cofactor biosynthesis protein A [K03639; EC 4.1.99.22]
moaD (XPG1_2315): Molybdopterin synthase sulfur carrier subunit [K03636]
moeB (XPG1_2276): Sulfur carrier protein moaD adenylyltransferase [K21029; EC 2.7.7.80]
moaC (XPG1_2316): Molybdenum cofactor biosynthesis protein C [K03637; EC 4.6.1.17]
mog (XPG1_2820): Molybdopterin adenylyltransferase [K03831; EC 2.7.7.75]
thiI (XPG1_0449): tRNA sulfurtransferase [K03151; EC 2.8.1.4]
thiS (XPG1_3150): Sulfur carrier protein ThiS [K03154]
thiF (XPG1_3149): Sulfur carrier protein ThiS adenylyltransferase [K03148; EC 2.7.7.73]

The pathway described above: Sulfur relay system - Xenorhabdus poinarii
KEGG pathway xpo04122
Class: Genetic Information Processing > Folding, sorting and degradation

Ubiquitin and ubiquitin-like proteins (Ubls) are signalling messengers that control many cellular functions, such as cell proliferation, apoptosis, and DNA repair. It is suggested that Ub-protein modification evolved from prokaryotic sulfurtransfer systems. Molybdenum cofactor (Moco) and thiamin are sulfur-containing cofactors whose biosynthesis includes a key sulfur transfer step that uses unique sulfur carrier proteins, MoaD and ThiS. Ubiquitin, MoaD, and ThiS are all structurally related proteins whose C-termini are activated through adenylation by homologous E1-like enzymes. s2T biosynthesis may share similar chemistry with Moco and thiamin synthesis. In Saccharomyces cerevisiae, Urm1 and Uba4 function as part of a ubl protein conjugation system, though they have sequence homology to bacterial sulfur-transfer enzymes and the ability to function in sulfur transfer.
